Terpenoid biosynthesis in Ascochyta lentis

Class: Secondary metabolite biosynthesis. Proteins placed by automatic annotation (unreviewed entries).

Member: 4-hydroxybenzoate polyprenyltransferase (EC 2.5.1.39). Genes: EKO04_008292 (A0A8H7IY49)
  an all-trans-polyprenyl diphosphate + 4-hydroxybenzoate = a 4-hydroxy-3-(all-trans-polyprenyl)benzoate + diphosphate [RHEA:44504]
